RNA processing > organelle machinery > pre-RNA splicing > plastidial RNA splicing > trans-splicing factor (EMB2654)
Chenopodium quinoa, MapMan bin assignment (MapMan store resource 546)

Identifier: 16.6.1.1.5
Parent bin: RNA processing > organelle machinery > pre-RNA splicing > plastidial RNA splicing

Genes assigned to this bin (2):
- aur62024458-ra
- aur62026047-ra
